# Protein biosynthesis > ribosome biogenesis > large ribosomal subunit (LSU) > LSU processome > pre-60S ribosomal subunit nuclear assembly

Organism: Vanilla planifolia
Source: MapMan bin assignment (PLAZA 5.0)

Protein biosynthesis > ribosome biogenesis > large ribosomal subunit (LSU) > LSU processome > pre-60S ribosomal subunit nuclear assembly > assembly factor (SSF1) (1):
HPP92_002997

Protein biosynthesis > ribosome biogenesis > large ribosomal subunit (LSU) > LSU processome > pre-60S ribosomal subunit nuclear assembly > PES-BOP1-WDR12 (PeBoW) complex (4):
HPP92_014184 HPP92_025853 HPP92_014183 HPP92_005716

Protein biosynthesis > ribosome biogenesis > large ribosomal subunit (LSU) > LSU processome > pre-60S ribosomal subunit nuclear assembly > ARPF2-ARRS1 assembly complex (3):
HPP92_017999 HPP92_015694 HPP92_026689

Protein biosynthesis > ribosome biogenesis > large ribosomal subunit (LSU) > LSU processome > pre-60S ribosomal subunit nuclear assembly > assembly factor (NLE) (1):
HPP92_026819

Protein biosynthesis > ribosome biogenesis > large ribosomal subunit (LSU) > LSU processome > pre-60S ribosomal subunit nuclear assembly > assembly factor (RID3) (1):
HPP92_010732

Protein biosynthesis > ribosome biogenesis > large ribosomal subunit (LSU) > LSU processome > pre-60S ribosomal subunit nuclear assembly > regulatory GTPase (NOG1) (2):
HPP92_002936, HPP92_004879

Protein biosynthesis > ribosome biogenesis > large ribosomal subunit (LSU) > LSU processome > pre-60S ribosomal subunit nuclear assembly > regulatory GTPase (NUG2) (2):
HPP92_027892, HPP92_018299

Protein biosynthesis > ribosome biogenesis > large ribosomal subunit (LSU) > LSU processome > pre-60S ribosomal subunit nuclear assembly > assembly factor (NOP4) (1):
- HPP92_025379

Protein biosynthesis > ribosome biogenesis > large ribosomal subunit (LSU) > LSU processome > pre-60S ribosomal subunit nuclear assembly > assembly factor (NSA1) (1):
- HPP92_023861

Protein biosynthesis > ribosome biogenesis > large ribosomal subunit (LSU) > LSU processome > pre-60S ribosomal subunit nuclear assembly > assembly factor (RPF1) (1):
- HPP92_016601

Protein biosynthesis > ribosome biogenesis > large ribosomal subunit (LSU) > LSU processome > pre-60S ribosomal subunit nuclear assembly > assembly factor (EBP2) (1):
- HPP92_008700

Protein biosynthesis > ribosome biogenesis > large ribosomal subunit (LSU) > LSU processome > pre-60S ribosomal subunit nuclear assembly > assembly factor (NOP16) (1):
HPP92_013720

Protein biosynthesis > ribosome biogenesis > large ribosomal subunit (LSU) > LSU processome > pre-60S ribosomal subunit nuclear assembly > assembly factor (NOP15) (1):
- HPP92_008213

Protein biosynthesis > ribosome biogenesis > large ribosomal subunit (LSU) > LSU processome > pre-60S ribosomal subunit nuclear assembly > assembly factor (SMO4) (1):
- HPP92_001733

Identifier: 17.1.2.2.1
Parent bin: Protein biosynthesis > ribosome biogenesis > large ribosomal subunit (LSU) > LSU processome
Child terms with annotated genes: Protein biosynthesis > ribosome biogenesis > large ribosomal subunit (LSU) > LSU processome > pre-60S ribosomal subunit nuclear assembly > assembly factor (SSF1) (1); Protein biosynthesis > ribosome biogenesis > large ribosomal subunit (LSU) > LSU processome > pre-60S ribosomal subunit nuclear assembly > PES-BOP1-WDR12 (PeBoW) complex (4); Protein biosynthesis > ribosome biogenesis > large ribosomal subunit (LSU) > LSU processome > pre-60S ribosomal subunit nuclear assembly > ARPF2-ARRS1 assembly complex (3); Protein biosynthesis > ribosome biogenesis > large ribosomal subunit (LSU) > LSU processome > pre-60S ribosomal subunit nuclear assembly > assembly factor (NLE) (1); Protein biosynthesis > ribosome biogenesis > large ribosomal subunit (LSU) > LSU processome > pre-60S ribosomal subunit nuclear assembly > assembly factor (RID3) (1); Protein biosynthesis > ribosome biogenesis > large ribosomal subunit (LSU) > LSU processome > pre-60S ribosomal subunit nuclear assembly > regulatory GTPase (NOG1) (2); Protein biosynthesis > ribosome biogenesis > large ribosomal subunit (LSU) > LSU processome > pre-60S ribosomal subunit nuclear assembly > regulatory GTPase (NUG2) (2); Protein biosynthesis > ribosome biogenesis > large ribosomal subunit (LSU) > LSU processome > pre-60S ribosomal subunit nuclear assembly > assembly factor (NOP4) (1); Protein biosynthesis > ribosome biogenesis > large ribosomal subunit (LSU) > LSU processome > pre-60S ribosomal subunit nuclear assembly > assembly factor (NSA1) (1); Protein biosynthesis > ribosome biogenesis > large ribosomal subunit (LSU) > LSU processome > pre-60S ribosomal subunit nuclear assembly > assembly factor (RPF1) (1); Protein biosynthesis > ribosome biogenesis > large ribosomal subunit (LSU) > LSU processome > pre-60S ribosomal subunit nuclear assembly > assembly factor (EBP2) (1); Protein biosynthesis > ribosome biogenesis > large ribosomal subunit (LSU) > LSU processome > pre-60S ribosomal subunit nuclear assembly > assembly factor (NOP16) (1); Protein biosynthesis > ribosome biogenesis > large ribosomal subunit (LSU) > LSU processome > pre-60S ribosomal subunit nuclear assembly > assembly factor (NOP15) (1); Protein biosynthesis > ribosome biogenesis > large ribosomal subunit (LSU) > LSU processome > pre-60S ribosomal subunit nuclear assembly > assembly factor (SMO4) (1)
